Organism: Amycolatopsis sulphurea. Proteins placed by automatic annotation (unreviewed entries).

Sub-pathway: L-serine from 3-phospho-D-glycerate
Step 1 of 3: phosphoglycerate dehydrogenase (EC 1.1.1.95); 2-oxoglutarate reductase (EC 1.1.1.399). Genes: ATK36_1851 (A0A2A9F6P8)
  (2R)-3-phosphoglycerate + NAD(+) = 3-phosphooxypyruvate + NADH + H(+) [RHEA:12641]
  (R)-2-hydroxyglutarate + NAD(+) = 2-oxoglutarate + NADH + H(+) [RHEA:49612]
Step 2 of 3: phosphoserine transaminase (EC 2.6.1.52). Genes: serC (ATK36_4153, A0A2A9FCE3)
  O-phospho-L-serine + 2-oxoglutarate = 3-phosphooxypyruvate + L-glutamate [RHEA:14329]
  4-(phosphooxy)-L-threonine + 2-oxoglutarate = (R)-3-hydroxy-2-oxo-4-phosphooxybutanoate + L-glutamate [RHEA:16573]
Step 3 of 3: phosphoserine phosphatase (EC 3.1.3.3). Genes: ATK36_4923 (A0A2A9FG42)
  O-phospho-L-serine + H2O = L-serine + phosphate [RHEA:21208]
  O-phospho-D-serine + H2O = D-serine + phosphate [RHEA:24873]

Pathway: L-serine biosynthesis (amino-acid biosynthesis) in Amycolatopsis sulphurea.
